One subsystem of 1848904.3 (emmamglass/ProbioticsAndWomensHealth), a genome-scale metabolic model of Capnocytophaga stomatis: 10 reactions and 12 genes.
The model file names no subsystems; reactions are grouped by the subsystem or pathway that their identifiers have in BiGG, VMH, KEGG or MetaCyc, so a group may be only a fragment of its pathway.
The model names genes by KEGG entries, such as sds:SDEG_0384. These are probably homologs, not this organism's own genes.

1. N-Succinyl-LL-2,6-diaminoheptanedioate amidohydrolase, EC 3.5.1.18
   N-Succinyl-L-2,6-diaminopimelate + H2O <=> LL-2,6-Diaminopimelate + Succinate  (cytosol)
   Genes: sds:SDEG_0384 or lsn:LSA_08440

2. DAPE, EC 5.1.1.7
   LL-2,6-Diaminopimelate <=> meso-2,6-Diaminopimelate  (cytosol)
   Genes: csto:CGC58_10205

3. Udp-N-Acetylmuramoyl-L-Alanyl-D-Glutamate:(L)-Meso-2,6-Diaminoheptanedioate Gamma-Ligase (Adp-Forming), EC 6.3.2.13
   meso-2,6-Diaminopimelate + UDP-N-acetylmuramoyl-L-alanyl-D-glutamate + ATP => UDP-N-acetylmuramoyl-L-alanyl-D-gamma-glutamyl-meso-2-6-diaminopimelate + ADP + Phosphate + H+  (cytosol)
   Genes: csto:CGC58_08165

4. UDP-N-acetylmuramoyl-L-alanyl-D-glutamyl-meso-2,6-diaminopimeloyl-D-alanyl-D-alanine synthetase, EC 6.3.2.10, 6.3.2.15
   UDP-N-acetylmuramoyl-L-alanyl-D-gamma-glutamyl-meso-2-6-diaminopimelate + ATP + Ala-Ala <=> UDP-N-acetylmuramoyl-L-alanyl-D-glutamyl-6-carboxy-L-lysyl-D-alanyl- D-alanine + ADP + Phosphate + H+  (cytosol)
   Genes: kim:G3T16_04170 or csto:CGC58_05535 or hmo:HM1_1592

5. DAP-decarboxylase, EC 4.1.1.20
   H+ + meso-2,6-Diaminopimelate => L-Lysine + CO2  (cytosol)
   Genes: csto:CGC58_11040

6. (S)-2,3,4,5-tetrahydropyridine-2,6-dicarboxylate:NAD(P)+ oxidoreductase, EC 1.3.1.26
   tetrahydrodipicolinate + NAD <=> Dihydrodipicolinate + NADH + H+  (cytosol)
   Genes: csto:CGC58_11105

7. (S)-2,3,4,5-tetrahydropyridine-2,6-dicarboxylate:NAD(P)+ oxidoreductase, EC 1.3.1.26
   NADP + tetrahydrodipicolinate <=> NADPH + H+ + Dihydrodipicolinate  (cytosol)
   Genes: csto:CGC58_11105

8. 2-Aminoadipic Aminotransferase, EC 2.6.1.39
   L-2-Aminoadipate + 2-Oxoglutarate <=> 2-Oxoadipate + L-Glutamate  (cytosol)
   Genes: has:Halsa_2304

9. N-Succinyl-L-2,6-Diaminoheptanedioate:2-Oxoglutarate Amino-Transferase, EC 2.6.1.17
   2-Oxoglutarate + N-Succinyl-L-2,6-diaminopimelate <=> N-Succinyl-L-2-amino-6-oxopimelate + L-Glutamate  (cytosol)
   Genes: csto:CGC58_02540

10. Succinyl-Coa:2,3,4,5-Tetrahydropyridine-2,6-Dicarboxylate N-Succinyltransferase, EC 2.3.1.117
   H2O + Succinyl-CoA + tetrahydrodipicolinate <=> N-Succinyl-L-2-amino-6-oxopimelate + CoA  (cytosol)
   Genes: csto:CGC58_04330

Subsystem: Lysine biosynthesis